Fatty acid beta-oxidation in Phallusia mammillata

Class: Lipid metabolism. Proteins placed by automatic annotation (unreviewed entries).

Member: enoyl-CoA hydratase (EC 4.2.1.17); long-chain-3-hydroxyacyl-CoA dehydrogenase (EC 1.1.1.211). Genes: Hadha (A0A6F9DF23)
  a (3S)-3-hydroxyacyl-CoA = a (2E)-enoyl-CoA + H2O [RHEA:16105]
  a 4-saturated-(3S)-3-hydroxyacyl-CoA = a (3E)-enoyl-CoA + H2O [RHEA:20724]
  (3S)-hydroxyhexadecanoyl-CoA + NAD(+) = 3-oxohexadecanoyl-CoA + NADH + H(+) [RHEA:31159]
  (3S)-hydroxydecanoyl-CoA + NAD(+) = 3-oxodecanoyl-CoA + NADH + H(+) [RHEA:31187]
  (3S)-hydroxyhexadecanoyl-CoA = (2E)-hexadecenoyl-CoA + H2O [RHEA:31163]
  (3S)-hydroxyoctanoyl-CoA + NAD(+) = 3-oxooctanoyl-CoA + NADH + H(+) [RHEA:31195]
  (3S)-hydroxytetradecanoyl-CoA + NAD(+) = 3-oxotetradecanoyl-CoA + NADH + H(+) [RHEA:31167]
  (3S)-3-hydroxydodecanoyl-CoA + NAD(+) = 3-oxododecanoyl-CoA + NADH + H(+) [RHEA:31179]
  (3S)-3-hydroxydodecanoyl-CoA = (2E)-dodecenoyl-CoA + H2O [RHEA:31075]
  (3S)-hydroxyoctanoyl-CoA = (2E)-octenoyl-CoA + H2O [RHEA:31199]
  1'-[1,2-di-(9Z,12Z-octadecadienoyl)-sn-glycero-3-phospho]-3'-[1-(9Z,12Z-octadecadienoyl)-sn-glycero-3-phospho]-glycerol + (9Z,12Z)-octadecadienoyl-CoA = 1',3'-bis-[1,2-di-(9Z,12Z-octadecadienoyl)-sn-glycero-3-phospho]-glycerol + CoA [RHEA:43672]
  1'-[1,2-di-(9Z,12Z-octadecadienoyl)-sn-glycero-3-phospho]-3'-[1-(9Z,12Z-octadecadienoyl)-sn-glycero-3-phospho]-glycerol + hexadecanoyl-CoA = 1'-[1,2-di-(9Z,12Z-octadecadienoyl)-sn-glycero-3-phospho]-3'-[1-(9Z,12Z-octadecadienoyl)-2-hexadecanoyl-sn-glycero-3-phospho]-glycerol + CoA [RHEA:43680]
  1'-[1,2-di-(9Z,12Z-octadecadienoyl)-sn-glycero-3-phospho]-3'-[1-(9Z,12Z-octadecadienoyl)-sn-glycero-3-phospho]-glycerol + (9Z)-octadecenoyl-CoA = 1'-[1,2-di-(9Z,12Z-octadecadienoyl)-sn-glycero-3-phospho]-3'-[1-(9Z,12Z-octadecadienoyl)-2-(9Z-octadecenoyl)-sn-glycero-3-phospho]-glycerol + CoA [RHEA:43676]
  a long-chain (3S)-3-hydroxy fatty acyl-CoA + NAD(+) = a long-chain 3-oxo-fatty acyl-CoA + NADH + H(+) [RHEA:52656]
Member. Genes: Ech1-002 (A0A6F9DC72)
  (3E,5Z,8Z,11Z,14Z)-eicosapentaenoyl-CoA = (2E,4E,8Z,11Z,14Z)-eicosapentaenoyl-CoA [RHEA:45224]
  (3E,5Z)-octadienoyl-CoA = (2E,4E)-octadienoyl-CoA [RHEA:45244]
Other members. Genes: Chkb-002 (A0A6F9D9V2), Ech1-001 (A0A6F9DAY7), Hsd17b4-001 (A0A6F9DE89), Hsd17b4-002 (A0A6F9DFJ5)
